Organism: Oryza sativa ssp. japonica
Source: MapMan bin assignment (PLAZA 5.0)

Genes assigned to this bin (5):
- LOC4330910 (UMP-CMP kinase 4-like)
- LOC4339882 (UMP-CMP kinase 1-like)
- LOC9267059 (UMP-CMP kinase 4-like)
- LOC4334909 (UMP-CMP kinase 2-like)
- LOC4343960 (UMP-CMP kinase 3-like)

MapMan bin: Nucleotide metabolism > pyrimidines > phosphotransfers > uridylate kinase
Identifier: 6.2.3.1
Parent bin: Nucleotide metabolism > pyrimidines > phosphotransfers
